Organism: Occultella kanbiaonis HY044, genome GCF_009708215.1 (Actinomycetota); 17 of 23 orthologous groups of one pathway present.

- AroG1, 3-deoxy-D-arabino-heptulosonate 7-phosphate (DAHP) synthase (COG0722; EC 2.5.1.54): GKS42_RS21910 (WP_154795749.1, 355 aa)
- AroG2, 3-deoxy-D-arabino-heptulosonate 7-phosphate (DAHP) synthase (COG3200; EC 2.5.1.54): GKS42_RS13915 (WP_154794360.1, 450 aa)
- AroB, 3-dehydroquinate synthetase (COG0337; EC 4.2.3.4): GKS42_RS13230 (WP_232847648.1, 382 aa)
- AroQ, 3-dehydroquinate dehydratase (COG0757; EC 4.2.1.10): GKS42_RS13225 (WP_154794247.1, 145 aa)
- AroE, Shikimate 5-dehydrogenase (COG0169; EC 1.1.1.25): GKS42_RS11095 (WP_154793872.1, 293 aa), GKS42_RS13250 (WP_154794251.1, 282 aa)
- AroK, Shikimate kinase (COG0703; EC 2.7.1.71): GKS42_RS03805 (WP_154792639.1, 156 aa), GKS42_RS13235 (WP_154794248.1, 173 aa)
- AroA, 5-enolpyruvylshikimate-3-phosphate synthase (COG0128; EC 2.5.1.19): GKS42_RS18440 (WP_154795150.1, 440 aa)
- AroC, Chorismate synthase (COG0082; EC 4.2.3.5): GKS42_RS13240 (WP_154794249.1, 405 aa)
- PheA, Chorismate mutase (COG1605; EC 5.4.99.5): GKS42_RS08485 (WP_154793427.1, 102 aa)
- PheA2, Prephenate dehydratase (COG0077; EC 4.2.1.51): GKS42_RS09040 (WP_154793523.1, 283 aa)
- TyrA, Prephenate dehydrogenase (COG0287; EC 1.3.1.12): GKS42_RS11505 (WP_154793942.1, 374 aa)
- TrpE, Anthranilate/para-aminobenzoate synthases component I (COG0147): GKS42_RS10920 (WP_154793843.1, 531 aa), GKS42_RS13455 (WP_232848104.1, 347 aa)
- PabA, Anthranilate/para-aminobenzoate synthase component II (glutamine amidotransferase) (COG0512): GKS42_RS00110 (WP_154791986.1, 211 aa)
- TrpD, Anthranilate phosphoribosyltransferase glycosyltransferase domain (COG0547; EC 2.4.2.18): GKS42_RS13950 (WP_154794367.1, 357 aa), GKS42_RS15320 (WP_154794618.1, 351 aa)
- TrpC, Indole-3-glycerol phosphate synthase (COG0134; EC 4.1.1.48): GKS42_RS10945 (WP_154796667.1, 271 aa)
- TrpA, Tryptophan synthase alpha chain (COG0159; EC 4.2.1.20): GKS42_RS10955 (WP_154793847.1, 278 aa)
- TrpB, Tryptophan synthase beta chain (COG0133; EC 4.2.1.20): GKS42_RS10950 (WP_154796668.1, 419 aa)
Not found in this genome: AroGA (COG2876), AroD (COG0710), AroK2 (COG1685), AroH (COG4401), TrpF (COG0135), TrpB2 (COG1350)

Pathway or system: Aromatic amino acid biosynthesis.
